L-leucine biosynthesis in Algoriphagus iocasae

Class: Amino-acid biosynthesis. Proteins placed by automatic annotation (unreviewed entries).

Sub-pathway: L-leucine from 3-methyl-2-oxobutanoate
Step 1 of 4: 2-isopropylmalate synthase (EC 2.3.3.13). Genes: leuA (FHS59_002891, A0A841MK69)
  3-methyl-2-oxobutanoate + acetyl-CoA + H2O = (2S)-2-isopropylmalate + CoA + H(+) [RHEA:21524]
Step 2 of 4: 3-isopropylmalate dehydratase (EC 4.2.1.33). Genes: leuC (FHS59_002892, A0A841MRH3), FHS59_002893 (A0A841MXT4)
  (2R,3S)-3-isopropylmalate = (2S)-2-isopropylmalate [RHEA:32287]
Step 3 of 4: 3-isopropylmalate dehydrogenase (EC 1.1.1.85). Genes: leuB (FHS59_002895, A0A841MP35)
  (2R,3S)-3-isopropylmalate + NAD(+) = 4-methyl-2-oxopentanoate + CO2 + NADH [RHEA:32271]
Step 4 of 4: branched-chain-amino-acid transaminase (EC 2.6.1.42). Genes: FHS59_001105 (A0A841MDT0)
  L-leucine + 2-oxoglutarate = 4-methyl-2-oxopentanoate + L-glutamate [RHEA:18321]
  L-valine + 2-oxoglutarate = 3-methyl-2-oxobutanoate + L-glutamate [RHEA:24813]
  L-isoleucine + 2-oxoglutarate = (S)-3-methyl-2-oxopentanoate + L-glutamate [RHEA:24801]
